Organism: Panicum hallii
Source: MapMan bin assignment (PLAZA 5.0)

Genes assigned to this bin (1):
- Pahal.9G468400

MapMan bin: RNA processing > RNA 5'-end capping > CBP80-CBP20 mRNA Cap-Binding complex (CBC) > component CBP80
Identifier: 16.1.3.1
Parent bin: RNA processing > RNA 5'-end capping > CBP80-CBP20 mRNA Cap-Binding complex (CBC)
